Glyoxylate and dicarboxylate metabolism in Fumia xinanensis
Subsystem of 2763659.3 (emmamglass/ProbioticsAndWomensHealth), a genome-scale metabolic model of Fumia xinanensis. It holds 6 reactions and 11 genes.
The model file names no subsystems; reactions are grouped by the subsystem or pathway that their identifiers have in BiGG, VMH, KEGG or MetaCyc, so a group may be only a fragment of its pathway.
Gene identifiers with a prefix, such as nga:Ngar_c07090, appear to be sequence matches in KEGG and can belong to other species.

reaction | equation | compartment | EC | gene rule | PMID
rxn01015_c: Hydroxypyruvate Aldose-Ketose-Isomerase | Hydroxypyruvate <-> Tartronate semialdehyde | cytosol | 5.3.1.22 | nga:Ngar_c07090 | -
rxn33328_c: Nad+ Oxidoreductase | NAD + Formate -> NADH + CO2 | cytosol | 1.17.1.9, 1.2.1.2 | apc:HIMB59_00009920 or azc:AZC_3452 | -
rxn18964_c: 2-Keto-4-Hydroxyglutaric Aldolase | 4-Hydroxy-2-oxoglutarate <-> Glyoxalate + Pyruvate | cytosol | 4.1.3.16, 4.1.3.42 | bprs:CK3_09000 or hsc:HVS_02350 | -
rxn34300_c: Glycolate dehydrogenase (NAD) | NAD + Glycolate <-> NADH + Glyoxalate + H+ | cytosol | 1.1.1.26, 1.1.1.29, 1.1.99.14 | gfe:Gferi_18365 | -
rxn35247_c: Phosphoglycolate Phosphatase, Glyoxysomal | 2-Phosphoglycolate + H2O -> Phosphate + Glycolate | cytosol | 3.1.3.18 | ruk:A4V00_10455 or erm:EYR00_03160 or pft:JBW_02604 or rus:RBI_II00235 | -
rxn31381_c: CAT | 2 H2O2 -> 2 H2O + O2 | cytosol | 1.11.1.21, 1.11.1.6 | pjd:Pjdr2_2987 | -

Genes: nga:Ngar_c07090, apc:HIMB59_00009920, azc:AZC_3452, bprs:CK3_09000, hsc:HVS_02350, ruk:A4V00_10455, erm:EYR00_03160, pft:JBW_02604, rus:RBI_II00235, gfe:Gferi_18365, pjd:Pjdr2_2987